MapMan bin: Protein homeostasis > ubiquitin-proteasome system > ubiquitin-fold protein deconjugation > RUB deconjugation > COP9 signalosome complex > component CSN3
Species: Triticum aestivum
Database: MapMan bin assignment (PLAZA 5.0)
Identifier: 19.2.3.3.1.3
Parent bin: Protein homeostasis > ubiquitin-proteasome system > ubiquitin-fold protein deconjugation > RUB deconjugation > COP9 signalosome complex

Genes assigned to this bin (3):
- LOC123147518 (COP9 signalosome complex subunit 3)
- LOC123155469 (COP9 signalosome complex subunit 3)
- LOC123165045 (COP9 signalosome complex subunit 3)
